Pathway: Cysteine and methionine metabolism - Streptomyces albus
KEGG pathway sals00270
Organism: Streptomyces albus (Prokaryotes > Bacteria > Actinomycetota > Streptomyces)
Projected from a reference pathway through KEGG orthologs, so not all of it need apply to this organism.
Class: Metabolism > Amino acid metabolism

Cysteine and methionine are sulfur-containing amino acids. Cysteine is synthesized from serine through different pathways in different organism groups. In bacteria and plants, cysteine is converted from serine (via acetylserine) by transfer of hydrogen sulfide. In animals, methionine-derived homocysteine is used as sulfur source and its condensation product with serine (cystathionine) is converted to cysteine. Cysteine is metabolized to pyruvate in multiple routes. Methionine is an essential amino acid, which animals cannot synthesize. In bacteria and plants, methionine is synthesized from aspartate. S-Adenosylmethionine (SAM), synthesized from methionine and ATP, is a methyl group donor in many important transfer reactions including DNA methylation for regulation of gene expression. SAM may also be used to regenerate methionine in the methionine salvage pathway.

## Methionine degradation (module M00035, complete in this genome)
1. L-Methionine => S-Adenosyl-L-methionine. Orthophosphate + Diphosphate + S-Adenosyl-L-methionine <=> ATP + L-Methionine + H2O (R00177, EC 2.5.1.6). Catalysed by S-adenosylmethionine synthetase: SLNWT_6463.
2. S-Adenosyl-L-methionine => S-Adenosyl-L-homocysteine. S-Adenosyl-L-methionine + DNA cytosine <=> S-Adenosyl-L-homocysteine + 5-Methylcytosine in DNA (R04858, EC 2.1.1.37). Catalysed by DNA (cytosine-5)-methyltransferase 1: SLNWT_1360, SLNWT_7020.
3. S-Adenosyl-L-homocysteine => L-Homocysteine. S-Adenosyl-L-homocysteine + H2O <=> Adenosine + L-Homocysteine (R00192, EC 3.13.2.1). Catalysed by adenosylhomocysteinase: SLNWT_2562.
4. L-Serine + L-Homocysteine => L-Cystathionine. L-Serine + L-Homocysteine <=> L-Cystathionine + H2O (R01290, EC 4.2.1.22). Catalysed by cystathionine beta-synthase: SLNWT_2621.

## Methionine biosynthesis, aspartate => homoserine => methionine (module M00017, partly present)
1. L-Aspartate => 4-Phospho-L-aspartate. ATP + L-Aspartate <=> ADP + 4-Phospho-L-aspartate (R00480, EC 2.7.2.4). Catalysed by aspartate kinase: SLNWT_3112.
2. 4-Phospho-L-aspartate => L-Aspartate 4-semialdehyde. L-Aspartate 4-semialdehyde + Orthophosphate + NADP+ <=> 4-Phospho-L-aspartate + NADPH + H+ (R02291, EC 1.2.1.11). Catalysed by aspartate-semialdehyde dehydrogenase: SLNWT_3111, SLNWT_5233.
3. L-Aspartate 4-semialdehyde <=> L-Homoserine. L-Homoserine + NAD+ <=> L-Aspartate 4-semialdehyde + NADH + H+ (R01773, EC 1.1.1.3). Catalysed by homoserine dehydrogenase: SLNWT_1945. Alternatively: L-Homoserine + NADP+ <=> L-Aspartate 4-semialdehyde + NADPH + H+ (R01775, EC 1.1.1.3). Catalysed by homoserine dehydrogenase: SLNWT_1945.
4. L-Homoserine <=> O-Succinyl-L-homoserine. Reaction R01777. No gene is listed for this step.
5. O-Succinyl-L-homoserine => L-Cystathionine. O-Succinyl-L-homoserine + L-Cysteine <=> L-Cystathionine + Succinate (R03260, EC 2.5.1.48). Catalysed by cystathionine gamma-synthase: SLNWT_4880.
6. From the product of step 3: L-Homoserine => O-Phospho-L-homoserine. ATP + L-Homoserine <=> ADP + O-Phospho-L-homoserine (R01771, EC 2.7.1.39). Catalysed by homoserine kinase: SLNWT_1942.
7. O-Phospho-L-homoserine => L-Cystathionine. Reaction R13363. No gene is listed for this step.
8. L-Cystathionine => L-Homocysteine. Reaction R01286. No gene is listed for this step.
9. L-Homocysteine => L-Methionine. 5-Methyltetrahydrofolate + L-Homocysteine <=> Tetrahydrofolate + L-Methionine (R00946, EC 2.1.1.13). Catalysed by 5-methyltetrahydrofolate--homocysteine methyltransferase: SLNWT_6244. Alternatively: 5-Methyltetrahydropteroyltri-L-glutamate + L-Homocysteine <=> Tetrahydropteroyltri-L-glutamate + L-Methionine (R04405, EC 2.1.1.14). Catalysed by 5-methyltetrahydropteroyltriglutamate--homocysteine methyltransferase: SLNWT_0718.

## Further reactions
* S-Adenosylmethioninamine => 5'-Methylthioadenosine. S-Adenosylmethioninamine + Putrescine <=> 5'-Methylthioadenosine + Spermidine (R01920, EC 2.5.1.16). Catalysed by spermidine synthase: SLNWT_3147.
* 5'-Methylthioadenosine => S-Methyl-5-thio-D-ribose 1-phosphate. 5'-Methylthioadenosine + Orthophosphate <=> Adenine + S-Methyl-5-thio-D-ribose 1-phosphate (R01402, EC 2.4.2.28). Catalysed by 5'-methylthioadenosine phosphorylase: SLNWT_4376; purine-nucleoside/S-methyl-5'-thioadenosine phosphorylase / adenosine deaminase: SLNWT_5806.
* S-Methyl-5-thio-D-ribose 1-phosphate <=> S-Methyl-5-thio-D-ribulose 1-phosphate (R04420, EC 5.3.1.23). Catalysed by methylthioribose-1-phosphate isomerase: SLNWT_2553.
* L-Cystathionine <=> L-Cysteine. L-Cystathionine + H2O <=> L-Cysteine + Ammonia + 2-Oxobutanoate (R01001, EC 4.4.1.1). Catalysed by cystathionine gamma-lyase: SLNWT_3693.
* O-Acetyl-L-serine + Hydrogen sulfide => L-Cysteine. O-Acetyl-L-serine + Hydrogen sulfide <=> L-Cysteine + Acetate (R00897, EC 2.5.1.47). Catalysed by cysteine synthase: SLNWT_0341.
* L-Methionine => Methanethiol. L-Methionine + H2O <=> Methanethiol + Ammonia + 2-Oxobutanoate (R00654, EC 4.4.1.11). Catalysed by methionine-gamma-lyase: SLNWT_6620.
* L-Homocysteine => L-Methionine. S-Methyl-L-methionine + L-Homocysteine <=> 2 L-Methionine (R11063, EC 2.1.1.10). Catalysed by homocysteine S-methyltransferase: SLNWT_6787.
* O-Acetyl-L-homoserine => L-Homocysteine. O-Acetyl-L-homoserine + Thiosulfate + Thioredoxin + H+ <=> L-Homocysteine + Sulfite + Thioredoxin disulfide + Acetate (R02026). Catalysed by cystathionine gamma-synthase: SLNWT_4880.
* O-Acetyl-L-homoserine => L-Cystathionine. O-Acetyl-L-homoserine + L-Cysteine <=> L-Cystathionine + Acetate (R03217, EC 2.5.1.48). Catalysed by cystathionine gamma-synthase: SLNWT_4880.
* O-Succinyl-L-homoserine => 2-Oxobutanoate. O-Succinyl-L-homoserine + H2O <=> 2-Oxobutanoate + Succinate + Ammonia (R00999, EC 2.5.1.48). Catalysed by cystathionine gamma-synthase: SLNWT_4880.
* 2-Oxobutanoate <=> (S)-2-Aminobutanoate. (S)-2-Aminobutanoate + 2-Oxoglutarate <=> 2-Oxobutanoate + L-Glutamate (R10991, EC 2.6.1.42). Catalysed by branched-chain amino acid aminotransferase: SLNWT_1709, SLNWT_3909, SLNWT_6391.
* (S)-2-Aminobutanoate => gamma-L-Glutamyl-L-2-aminobutyrate. ATP + L-Glutamate + (S)-2-Aminobutanoate <=> ADP + Orthophosphate + gamma-L-Glutamyl-L-2-aminobutyrate (R10993, EC 6.3.2.2). Catalysed by glutamate---cysteine ligase: SLNWT_7178.
* O-Succinyl-L-homoserine => L-Homocysteine. O-Succinyl-L-homoserine + Hydrogen sulfide <=> L-Homocysteine + Succinate (R01288, EC 2.5.1.48). Catalysed by cystathionine gamma-synthase: SLNWT_4880.
* L-Cysteine <=> Pyruvate. L-Cysteine + H2O <=> Hydrogen sulfide + Pyruvate + Ammonia (R00782, EC 4.4.1.1, 4.4.1.28). Catalysed by cystathionine gamma-lyase: SLNWT_3693; L-cysteine desulfidase: SLNWT_0341.
* 3-Sulfino-L-alanine => 3-Sulfinylpyruvate. 3-Sulfino-L-alanine + 2-Oxoglutarate <=> 3-Sulfinylpyruvate + L-Glutamate (R02619, EC 2.6.1.1). Catalysed by aspartate aminotransferase: SLNWT_4554, SLNWT_6615.
* Mercaptopyruvate => Pyruvate. Mercaptopyruvate + Thioredoxin <=> Hydrogen sulfide + Pyruvate + Thioredoxin disulfide (R03105, EC 2.8.1.2). Catalysed by thiosulfate/3-mercaptopyruvate sulfurtransferase: SLNWT_1411, SLNWT_4070.
* L-Cysteine <=> Mercaptopyruvate. L-Cysteine + 2-Oxoglutarate <=> Mercaptopyruvate + Glutamate (R00896, EC 2.6.1.1). Catalysed by aspartate aminotransferase: SLNWT_4554, SLNWT_6615.
* L-Cysteate <=> 3-Sulfopyruvate. L-Cysteate + 2-Oxoglutarate <=> 3-Sulfopyruvate + L-Glutamate (R02433, EC 2.6.1.1). Catalysed by aspartate aminotransferase: SLNWT_4554, SLNWT_6615.
* L-Cystine => Thiocysteine. L-Cystine + H2O <=> Pyruvate + Ammonia + Thiocysteine (R02408, EC 4.4.1.1). Catalysed by cystathionine gamma-lyase: SLNWT_3693.
* L-Serine => Dehydroalanine. L-Serine <=> Dehydroalanine + H2O (R00590, EC 4.3.1.17). Catalysed by L-serine dehydratase: SLNWT_1787.
* O-Phospho-L-serine <=> 3-Phosphonooxypyruvate. O-Phospho-L-serine + 2-Oxoglutarate <=> 3-Phosphonooxypyruvate + L-Glutamate (R04173, EC 2.6.1.52). Catalysed by phosphoserine aminotransferase: SLNWT_4273.
* 3-Phosphonooxypyruvate <=> 3-Phospho-D-glycerate. 3-Phospho-D-glycerate + NAD+ <=> 3-Phosphonooxypyruvate + NADH + H+ (R01513, EC 1.1.1.95). Catalysed by D-3-phosphoglycerate dehydrogenase / 2-oxoglutarate reductase: SLNWT_1719.
* O-Phospho-L-serine => L-Cysteine. O-Phospho-L-serine + Hydrogen sulfide <=> L-Cysteine + Orthophosphate (R07274, EC 2.5.1.47). Catalysed by cysteine synthase: SLNWT_0341.
* O-Phospho-L-serine => S-Sulfo-L-cysteine. O-Phospho-L-serine + Thiosulfate <=> S-Sulfo-L-cysteine + Orthophosphate (R12092, EC 2.8.5.1). Catalysed by S-sulfo-L-cysteine synthase (3-phospho-L-serine-dependent): SLNWT_1273, SLNWT_3845.
* (2R)-3-Sulfolactate <=> 3-Sulfopyruvate. (2R)-3-Sulfolactate + NAD+ <=> 3-Sulfopyruvate + NADH + H+ (R07136, EC 1.1.1.37). Catalysed by malate dehydrogenase: SLNWT_4746.

## Modules complete in this genome
* Methionine degradation (M00035)
* Cysteine biosynthesis, homocysteine + serine => cysteine (M00338)
